Organism: Tripterygium wilfordii
Source: MapMan bin assignment (PLAZA 5.0)

Hydrolase (1):
TWI36G0290

MapMan bin: Phytohormone action > auxin > biosynthesis > indole-3-acetamide (IAM) pathway
Identifier: 11.2.1.2
Parent bin: Phytohormone action > auxin > biosynthesis
Child terms with annotated genes: Phytohormone action > auxin > biosynthesis > indole-3-acetamide (IAM) pathway > indole-3-acetamide hydrolase (1)
